Type III secretion system in Desulfurella acetivorans A63

Genome GCA_000517565.1 (Campylobacterota); 5 of 37 orthologous groups present.

- MltE, Lytic murein transglycosylase or regulatory protein (may contain LysM/invasin domain), includes type III secretion system proteins IagB/IpgF/YsaH (COG0741): DESACE_05290 (AHF97119.1, 210 aa), DESACE_08310 (AHF97473.1, 239 aa)
- SctL, Flagellar biosynthesis/Type III secretion system stator protein FliH/YscL/OrgB/HrpE, SctL family (COG1317): DESACE_07460 (AHF98114.1, 208 aa)
- SctN, Flagellar biosynthesis/Type III secretion system ATPase FliI/YscN/InvC/EscN, SctN family (COG1157): DESACE_07465 (AHF97381.1, 433 aa)
- SctQ, Flagellar biosynthesis/Type III secretion system protein FliN/YscQ/SpaO/HrcQ, SctQ family (COG1886): DESACE_00435 (AHF97666.1, 292 aa), DESACE_09080 (AHF97566.1, 89 aa)
- YlqH, Type III secretion system substrate exporter, FlhB-like (COG2257): DESACE_08175 (AHF97461.1, 90 aa)
Not found in this genome: FlgN (COG3418), LcrH (COG6021), LcrQ (COG6030), SctA (COG6009), SctB (COG6010), SctD (COG6011), SctE (COG5613), SctF (COG6012), SctG (COG3126), SctI (COG6013), SctJ (COG4669), SctK (COG6014), SctO (COG6015), SctP (COG6016), SctR (COG4790), SctS (COG4794), SctT (COG4791), SctU (COG4792), SctV (COG4789), SctW (COG6017), SycN (COG6023), TyeA (COG6024), YopE (COG6025), YopH (COG5599), YopM (COG4886), YopP (COG6026), YopR (COG6028), YopT (COG6029), YscB (COG6020), YscE (COG6019), YscG (COG6018), YscX (COG6022)
